RNA biosynthesis > RNA polymerase II-dependent transcription > transcription initiation > TFIIf basal transcription factor heterodimer
Lotus japonicus, MapMan bin assignment (PLAZA 5.0)

Identifier: 15.3.3.4
Parent bin: RNA biosynthesis > RNA polymerase II-dependent transcription > transcription initiation
Child terms with annotated genes: RNA biosynthesis > RNA polymerase II-dependent transcription > transcription initiation > TFIIf basal transcription factor heterodimer > subunit alpha (2); RNA biosynthesis > RNA polymerase II-dependent transcription > transcription initiation > TFIIf basal transcription factor heterodimer > subunit beta (2)

RNA biosynthesis > RNA polymerase II-dependent transcription > transcription initiation > TFIIf basal transcription factor heterodimer > subunit alpha (2):
Lj4g0025543 Lj6g0013016

RNA biosynthesis > RNA polymerase II-dependent transcription > transcription initiation > TFIIf basal transcription factor heterodimer > subunit beta (2):
- Lj1g0001366
- Lj2g0000462
